MapMan bin: Cell cycle organisation > organellar DNA replication > RNA primer removal > plastidial RNA exonuclease
Species: Aegilops tauschii
Database: MapMan bin assignment (PLAZA 5.0)
Identifier: 13.5.6.1
Parent bin: Cell cycle organisation > organellar DNA replication > RNA primer removal

Genes assigned to this bin (1):
- AET3Gv20858600
